L-arabinan degradation in Serendipita indica DSM 11827

Class: Glycan metabolism. Proteins placed by automatic annotation (unreviewed entries).

Other members. Genes: PIIN_07545 (G4TQK0), PIIN_07549 (G4TQK4)
